Glycolysis in Gordonia soli NBRC 108243

Class: Carbohydrate degradation. Proteins placed by automatic annotation (unreviewed entries).

Sub-pathway: D-glyceraldehyde 3-phosphate and glycerone phosphate from D-glucose
Step 2 of 4: glucose-6-phosphate isomerase (EC 5.3.1.9). Genes: pgi (GS4_14_00490, M0QID9)
  alpha-D-glucose 6-phosphate = beta-D-fructose 6-phosphate [RHEA:11816]
Step 3 of 4: 6-phosphofructokinase (EC 2.7.1.11). Genes: pfkA (GS4_02_00530, M0QCL3)
  beta-D-fructose 6-phosphate + ATP = beta-D-fructose 1,6-bisphosphate + ADP + H(+) [RHEA:16109]
Step 4 of 4: fructose-bisphosphate aldolase (EC 4.1.2.13). Genes: fbaA (GS4_12_00120, M0QL73)
  beta-D-fructose 1,6-bisphosphate = D-glyceraldehyde 3-phosphate + dihydroxyacetone phosphate [RHEA:14729]

Sub-pathway: D-glyceraldehyde 3-phosphate from glycerone phosphate
Step 1 of 1: triose-phosphate isomerase (EC 5.3.1.1). Genes: tpiA (GS4_18_00570, M0QJY7)
  D-glyceraldehyde 3-phosphate = dihydroxyacetone phosphate [RHEA:18585]

Sub-pathway: pyruvate from D-glyceraldehyde 3-phosphate
Step 2 of 5: phosphoglycerate kinase (EC 2.7.2.3). Genes: pgk (GS4_18_00580, M0QJG8)
  (2R)-3-phosphoglycerate + ATP = (2R)-3-phospho-glyceroyl phosphate + ADP [RHEA:14801]
Step 3 of 5: phosphoglycerate mutase (2,3-diphosphoglycerate-dependent) (EC 5.4.2.11); phosphoglycerate mutase (2,3-diphosphoglycerate-independent) (EC 5.4.2.12). Genes: gpmA (GS4_11_02970, M0QHB1)
  (2R)-2-phosphoglycerate = (2R)-3-phosphoglycerate [RHEA:15901]
Step 4 of 5: phosphopyruvate hydratase (EC 4.2.1.11). Genes: eno (GS4_16_00890, M0QJC8)
  (2R)-2-phosphoglycerate = phosphoenolpyruvate + H2O [RHEA:10164]
Step 5 of 5: pyruvate kinase (EC 2.7.1.40). Genes: pyk (GS4_30_00390, M0QR87)
  pyruvate + ATP = phosphoenolpyruvate + ADP + H(+) [RHEA:18157]
